Tricin biosynthesis

Organism: Zoysia japonica
Source: Plant Reactome R-ZJA-9609573; GO: flavonoid biosynthetic process (GO:0009813)

Inferred computationally, by protein orthology, from the curated rice pathway; names of forms and residue numbers follow that pathway's proteins.

Parent pathway: Secondary metabolism

Steps (the source gives no order; links and order are inferred where one step's product is used by another):

(1) Desaturation of Naringenin
Inputs: naringenin + 2OG + O2
Outputs: apigenin + SUCCA + H2O + CO2
Location: cytosol
Catalyst: Homologues of CYP93G1, flavone synthase activity (EC 1.14.20.5)
Where:
  naringenin = (S)-naringenin
  2OG = 2-oxoglutarate(2-)
  SUCCA = succinate(2-)
  Homologues of CYP93G1 = any of Zjn_sc00141.1.g01150.1.am.mk, Zjn_sc00101.1.g00500.1.am.mk
Next: step 2

(2) Conversion of apigenein to luteolin
Inputs: NADPH + apigenin + O2
Outputs: H2O + luteolin + NADP+
Location: cytosol

(3) Conversion of chrysoeriol to selgin
Inputs: Chrysoeriol + O2 + NADPH
Outputs: H2O + Selgin + NADP+
Location: cytosol
Catalyst: Homologues of CYP75B4 [endoplasmic reticulum membrane], flavonoid 3'-monooxygenase activity (EC 1.14.14.82)
Where:
  Chrysoeriol = 4',5,7-trihydroxy-3'-methoxyflavone
  Selgin = 3'-O-methyltricetin
  Homologues of CYP75B4 = any of Zjn_sc00039.1.g02700.1.am.mk, Zjn_sc00136.1.g00270.1.am.mkhc, Zjn_sc00073.1.g00190.1.am.mk, Zjn_sc00002.1.g00600.1.sm.mk

Participating genes (6): Zjn_sc00002.1.g00600.1.sm.mk, Zjn_sc00039.1.g02700.1.am.mk, Zjn_sc00073.1.g00190.1.am.mk, Zjn_sc00101.1.g00500.1.am.mk, Zjn_sc00136.1.g00270.1.am.mkhc, Zjn_sc00141.1.g01150.1.am.mk